# RNA biosynthesis > transcriptional regulation > AHL transcription factor superfamily > clade-A transcription factor (AHL)

Organism: Glycine max
Source: MapMan bin assignment (MapMan store resource 533)

Genes assigned to this bin (29):
- glyma.14g066800
- LOC100778715 (AT-hook motif nuclear-localized protein 29)
- LOC100781436 (AT-hook motif nuclear-localized protein 26)
- LOC100783443 (AT-hook motif nuclear-localized protein 23)
- LOC100788098 (AT-hook motif nuclear-localized protein 17)
- LOC100788581 (AT-hook motif nuclear-localized protein 16)
- LOC100789193 (AT-hook motif nuclear-localized protein 23)
- LOC100791954 (AT-hook motif nuclear-localized protein 15)
- LOC100792957 (AT-hook motif nuclear-localized protein 22)
- LOC100795097 (AT-hook motif nuclear-localized protein 19)
- LOC100795257 (AT-hook motif nuclear-localized protein 24)
- LOC100797639 (AT-hook motif nuclear-localized protein 19)
- LOC100798994 (AT-hook motif nuclear-localized protein 20)
- LOC100802044 (AT-hook motif nuclear-localized protein 24)
- LOC100803960 (AT-hook motif nuclear-localized protein 23-like)
- LOC100804543 (AT-hook motif nuclear-localized protein 20)
- LOC100804941 (AT-hook motif nuclear-localized protein 16)
- LOC100806014 (AT-hook motif nuclear-localized protein 28)
- LOC100807581 (AT-hook motif nuclear-localized protein 24)
- LOC100810911 (AT-hook motif nuclear-localized protein 23)
- LOC100811053 (AT-hook motif nuclear-localized protein 28)
- LOC100811243 (AT-hook motif nuclear-localized protein 15)
- LOC100814613 (AT-hook motif nuclear-localized protein 23)
- LOC100815772 (AT-hook motif nuclear-localized protein 17)
- LOC100816243 (AT-hook motif nuclear-localized protein 22)
- LOC100818680 (AT-hook motif nuclear-localized protein 23)
- LOC100819125 (AT-hook motif nuclear-localized protein 20)
- LOC102663643 (AT-hook motif nuclear-localized protein 20)
- LOC102667174 (AT-hook motif nuclear-localized protein 15)

Identifier: 15.5.8.1
Parent bin: RNA biosynthesis > transcriptional regulation > AHL transcription factor superfamily
